EMBL GEMs Leptospirillum ferriphilum ML 04: Sulfur metabolism
Organism: Leptospirillum ferriphilum ML 04
4 reactions.
The model file names no subsystems; reactions are grouped by the subsystem or pathway that their identifiers have in BiGG, VMH, KEGG or MetaCyc, so a group may be only a fragment of its pathway.

- 3 H2O + 3 Nicotinamide adenine dinucleotide phosphate + Methanethiol ⇌ 4 H+ + Methanesulfonate + 3 Nicotinamide adenine dinucleotide phosphate - reduced in the cytosol. Metanesulfonate reductase  NADPH2 (EC 1.8.2.2), no gene assigned.
- H2O + 3'-Phosphoadenylyl sulfate → 2 H+ + Adenosine 3',5'-bisphosphate + Sulfate in the cytosol. PAPSSH (EC 3.6.2.2), no gene assigned.
- 3 Menaquinol 8 [cytosol] + 2 H+ [periplasm] + Sulfite [periplasm] → 3 Menaquinone 8 [cytosol] + 3 H2O [periplasm] + Hydrogen sulfide [periplasm]. Sulfite reductase (menaquinol) periplasmic, no gene assigned.
- 2 Reduced glutathione + Thiosulfate ⇌ Oxidized glutathione + Hydrogen sulfide + Sulfite in the cytosol. Thiosulfate Reductase (EC 2.8.1.3), no gene assigned.